A KEGG organism pathway
Organism: Paenibacillus larvae (Prokaryotes > Bacteria > Bacilli > Paenibacillus)
The steps and any description are KEGG's general ones. This genome's genes are matched to them by orthology.

## Interactions and regulation (reference wiring, genes placed by orthology)
* Key: -> activation, -| inhibition, => induced expression, =| repressed expression, --- binding, -+- dissociation, ..> indirect effect, -/- lost interaction, ... state change.
* cheA -> cheY; cheB (phosphorylation)
* cheB -> tlpB group (tlpB, mcpC1, mcpC2, ERIC2_c04700 [mcp], ERIC2_c04890 [mcp]) (demethylation, inhibition)
* tlpB group -> the complex of cheW + cheA
* cheY ..> the complex of fliY + fliM + fliG
* cheY -+- cheC
* cheC --- cheD
* cheD -> tlpB group
* the complex of fliY + fliM + fliG ..> the complex of motA + ERIC2_c01360 [motB]
* cheR -> tlpB group (methylation, inhibition)
* cheX -| cheY (dephosphorylation)
* fliY -| cheY (dephosphorylation)
* D-Ribose -> rbsB

## Genes
* ERIC2_c04700: methyl-accepting chemotaxis protein signaling domain protein [K03406]
* ERIC2_c04890: methyl-accepting chemotaxis protein [K03406]
* tlpB (ERIC2_c08970): methyl-accepting chemotaxis protein TlpB [K03406]
* mcpC1 (ERIC2_c27610): methyl-accepting chemotaxis protein McpC [K03406]
* mcpC2 (ERIC2_c30140): methyl-accepting chemotaxis protein McpC [K03406]
* rbsB (ERIC2_c36030): D-ribose-binding protein RbsB [K10439]
* cheA (ERIC2_c21460): chemotaxis protein CheA [K03407; EC 2.7.13.3]
* cheW (ERIC2_c21450): chemotaxis protein CheW [K03408]
* cheY (ERIC2_c21560): chemotaxis protein CheY [K03413]
* cheC (ERIC2_c21440): CheY-P phosphatase CheC [K03410]
* cheX (ERIC2_c29380): chemotaxis protein CheX [K03409]
* cheB (ERIC2_c21470): chemotaxis response regulator protein-glutamate methylesterase CheB [K03412; EC 3.1.1.61, 3.5.1.44]
* cheD (ERIC2_c21430): chemoreceptor glutamine deamidase CheD [K03411; EC 3.5.1.44]
* cheR (ERIC2_c13660): chemotaxis protein methyltransferase CheR [K00575; EC 2.1.1.80]
* fliG (ERIC2_c21690): flagellar motor switch protein FliG [K02410]
* fliM (ERIC2_c21580): flagellar motor switch protein FliM [K02416]
* fliY (ERIC2_c21570): flagellar motor switch phosphatase FliY [K02417]
* motA (ERIC2_c01370): motility protein [K02556]
* ERIC2_c01360: putative flagellar motor protein [K02557]

This pathway is Bacterial chemotaxis - Paenibacillus larvae.
KEGG pathway plv02030
Class: Cellular Processes > Cell motility

Chemotaxis is the process by which cells sense chemical gradients in their environment and then move towards more favorable conditions. In chemotaxis, events at the receptors control autophosphorylation of the CheA histidine kinase, and the phosphohistidine is the substrate for the response regulator CheY, which catalyzes the transfer of the phosphoryl group to a conserved aspartate. The resulting CheY-P can interact with the switch mechanism in the motor. This interaction causes a change in behavior, such as in direction or speed of rotation of flagella.
